Selenocompound metabolism - Arcticibacterium luteifluviistationis
KEGG pathway als00450
Organism: Arcticibacterium luteifluviistationis (Prokaryotes > Bacteria > Bacteroidota > Arcticibacterium)
Projected from a reference pathway through KEGG orthologs, so not all of it need apply to this organism.
Class: Metabolism > Metabolism of other amino acids

## Reactions
L-Selenocysteine => L-Alanine + Hydrogen selenide. L-Selenocysteine + Reduced acceptor <=> Hydrogen selenide + L-Alanine + Acceptor (R03599, EC 4.4.1.16). Catalysed by cysteine desulfurase / selenocysteine lyase: DJ013_00995, DJ013_08550.
Hydrogen selenide => Selenophosphoric acid. ATP + Hydrogen selenide + H2O <=> AMP + Selenophosphoric acid + Orthophosphate (R03595, EC 2.7.9.3). Catalysed by selenide, water dikinase: DJ013_20240.
Selenate => Adenylyl selenate. ATP + Selenate <=> Diphosphate + Adenylyl selenate (R04929, EC 2.7.7.4). Catalysed by sulfate adenylyltransferase subunit 1: DJ013_10620; sulfate adenylyltransferase subunit 2: DJ013_10625.
L-Selenocystathionine => Selenohomocysteine. L-Selenocystathionine + H2O <=> Selenohomocysteine + Ammonia + Pyruvate (R04941, EC 4.4.1.13). Catalysed by cysteine-S-conjugate beta-lyase: DJ013_09005.
Selenohomocysteine => L-Selenomethionine. Selenohomocysteine + 5-Methyltetrahydropteroyltri-L-glutamate <=> L-Selenomethionine + Tetrahydropteroyltri-L-glutamate (R09365, EC 2.1.1.13, 2.1.1.14). Catalysed by 5-methyltetrahydrofolate--homocysteine methyltransferase: DJ013_01900; 5-methyltetrahydropteroyltriglutamate--homocysteine methyltransferase: DJ013_21965.
L-Selenomethionine => Selenomethionyl-tRNA(Met). ATP + L-Selenomethionine + tRNA(Met) <=> AMP + Diphosphate + Selenomethionyl-tRNA(Met) (R04773, EC 6.1.1.10). Catalysed by methionyl-tRNA synthetase: DJ013_15560.
Selenite => Hydrogen selenide. Hydrogen selenide + 3 NADP+ + 3 H2O <=> Selenite + 3 NADPH + 5 H+ (R03596, EC 1.8.1.9). Catalysed by thioredoxin reductase (NADPH): trxB (DJ013_03300), DJ013_04245, DJ013_09875.
Methylselenic acid => Methaneselenol. 2 NADPH + 2 H+ + Methylselenic acid <=> 2 NADP+ + 2 H2O + Methaneselenol (R09372, EC 1.8.1.9). Catalysed by thioredoxin reductase (NADPH): trxB, DJ013_04245, DJ013_09875.
